A KEGG organism pathway
Organism: Methylophaga pinxianii (Prokaryotes > Bacteria > other Gammaproteobacteria > Methylophaga)
The steps and any description are KEGG's general ones. This genome's genes are matched to them by orthology.

Reactions
  Succinate + Quinone => Fumarate + Hydroquinone. Quinone + Succinate <=> Hydroquinone + Fumarate (R02164, EC 1.3.5.1). Catalysed by succinate dehydrogenase flavoprotein subunit: LGT42_010380; succinate dehydrogenase iron-sulfur subunit: LGT42_010375; succinate dehydrogenase cytochrome b subunit: LGT42_010385.
  Ubiquinone + NADH + H+ => Ubiquinol + NAD+. Ubiquinone + NADH + H+ + 4 H+ <=> Ubiquinol + NAD+ + 4 H+ (R11945, EC 7.1.1.2). Catalysed by NADH-quinone oxidoreductase subunit A: ndhC (LGT42_005580); NADH-quinone oxidoreductase subunit B: LGT42_005585; NADH-quinone oxidoreductase subunit C: LGT42_005590; NADH-quinone oxidoreductase subunit D: LGT42_005595; NADH-quinone oxidoreductase subunit E: nuoE (LGT42_005600); NADH-quinone oxidoreductase subunit F: nuoF (LGT42_005605); NADH-quinone oxidoreductase subunit G: nuoG (LGT42_005610); NADH-quinone oxidoreductase subunit H: nuoH (LGT42_005615); NADH-quinone oxidoreductase subunit I: nuoI (LGT42_005620); NADH-quinone oxidoreductase subunit J: LGT42_005625; NADH-quinone oxidoreductase subunit K: nuoK (LGT42_005630); NADH-quinone oxidoreductase subunit L: nuoL (LGT42_005635); NADH-quinone oxidoreductase subunit M: LGT42_005640; NADH-quinone oxidoreductase subunit N: nuoN (LGT42_005645).

Other genes on the map
  LGT42_001335: NAD(P)/FAD-dependent oxidoreductase [K03885; EC 1.6.5.9]
  petA (LGT42_014475): ubiquinol-cytochrome c reductase iron-sulfur subunit [K00411; EC 7.1.1.8]
  LGT42_014480: cytochrome b N-terminal domain-containing protein [K00412]
  LGT42_014485: cytochrome c1 [K00413]
  ccoN (LGT42_008800): cytochrome-c oxidase, cbb3-type subunit I [K00404; EC 7.1.1.9]
  ccoN (LGT42_010110): cytochrome-c oxidase, cbb3-type subunit I [K00404; EC 7.1.1.9]
  ccoN (LGT42_011800): cytochrome-c oxidase, cbb3-type subunit I [K00404; EC 7.1.1.9]
  ccoO (LGT42_011795): cytochrome-c oxidase, cbb3-type subunit II [K00405]
  ccoP (LGT42_011785): cytochrome-c oxidase, cbb3-type subunit III [K00406]
  LGT42_009210: cytochrome ubiquinol oxidase subunit I [K00425; EC 7.1.1.7]
  cydB (LGT42_009205): cytochrome d ubiquinol oxidase subunit II [K00426; EC 7.1.1.7]
  atpA (LGT42_001790): F0F1 ATP synthase subunit alpha [K02111; EC 7.1.2.2, 7.2.2.1]
  atpD (LGT42_001800): F0F1 ATP synthase subunit beta [K02112; EC 7.1.2.2, 7.2.2.1]
  atpG (LGT42_001795): F0F1 ATP synthase subunit gamma [K02115]
  LGT42_001785: F0F1 ATP synthase subunit delta [K02113]
  LGT42_001805: F0F1 ATP synthase subunit epsilon [K02114]
  atpB (LGT42_001770): F0F1 ATP synthase subunit A [K02108]
  LGT42_001780: F0F1 ATP synthase subunit B [K02109]
  atpE (LGT42_001775): F0F1 ATP synthase subunit C [K02110]
  ppa (LGT42_007175): inorganic diphosphatase [K01507; EC 3.6.1.1]
  ppk1 (LGT42_008930): polyphosphate kinase 1 [K00937; EC 2.7.4.1]

This pathway is Oxidative phosphorylation - Methylophaga pinxianii.
KEGG pathway mpin00190
Class: Metabolism > Energy metabolism

Modules complete in this genome
  NADH:quinone oxidoreductase, prokaryotes (M00144)
  Cytochrome bc1 complex respiratory unit (M00151)
  F-type ATPase, prokaryotes and chloroplasts (M00157)
